Pathway: Sulfoquinovose metabolism - Geobacter sp. M21
KEGG pathway gem00566
Organism: Geobacter sp. M21 (Prokaryotes > Bacteria > Thermodesulfobacteriota > Geobacter)
Derived from the reference map by orthology, which does not show that the pathway is active here.

[Reactions]
  6-Deoxy-6-sulfo-D-fructose => 6-Deoxy-6-sulfo-D-fructose 1-phosphate. ATP + 6-Deoxy-6-sulfo-D-fructose <=> ADP + 6-Deoxy-6-sulfo-D-fructose 1-phosphate (R10970, EC 2.7.1.184). Catalysed by sulfofructose kinase: GM21_1736.
  (2R)-3-Sulfolactate <=> 3-Sulfopyruvate. (2R)-3-Sulfolactate + NAD+ <=> 3-Sulfopyruvate + NADH + H+ (R07136, EC 1.1.1.37). Catalysed by malate dehydrogenase: GM21_1325.
